One subsystem of EMBL GEMs Flectobacillus major DSM 103, a genome-scale metabolic model of Flectobacillus major DSM 103: 21 reactions and 11 genes.
The model file names no subsystems; reactions are grouped by the subsystem or pathway that their identifiers have in BiGG, VMH, KEGG or MetaCyc, so a group may be only a fragment of its pathway.

1. Calcium / sodium antiporter (1:1)
   Calcium [cytosol] + Sodium [periplasm] ⇌ Sodium [cytosol] + Calcium [periplasm]

2. Cadmium (+2) transport in via permease (no H+)
   Cadmium [periplasm] → Cadmium [cytosol]

3. Chloride transport out via proton antiport (2:1) (periplasm)
   H+ [cytosol] + 2 Chloride [periplasm] → 2 Chloride [cytosol] + H+ [periplasm]
   Genes: WP_026995310.1

4. Copper transport in via permease (no H+)
   Cu2+ [periplasm] → Cu2+ [cytosol]

5. FMNH2-dependent monooxygenase, EC 1.14.14.5
   Reduced FMN + Isethionic acid + O2 → FMN + Glycolaldehyde + H+ + H2O + Sulfite  (cytosol)
   Genes: WP_026993891.1

6. FMNH2-dependent monooxygenase (methanesulfonate), EC 1.14.14.5
   Reduced FMN + Methanesulfonate + O2 → Formaldehyde + FMN + H+ + H2O + Sulfite  (cytosol)
   Genes: WP_026993891.1

7. FMNH2-dependent monooxygenase (ethanesulfonate)
   Ethanesulfonate + Reduced FMN + O2 → Acetaldehyde + FMN + H+ + H2O + Sulfite  (cytosol)
   Genes: WP_026993891.1

8. FMNH2-dependent monooxygenase (sulfoacetate)
   Reduced FMN + O2 + Sulfoacetate → FMN + Glyoxylate + H+ + H2O + Sulfite  (cytosol)
   Genes: WP_026993891.1

9. Iron (II) transport via ABC system (periplasm)
   ATP [cytosol] + H2O [cytosol] + Fe2+ [periplasm] → ADP [cytosol] + Fe2+ [cytosol] + H+ [cytosol] + Phosphate [cytosol]
   Genes: WP_026996039.1 or WP_044171619.1

10. Magnesium (Mg+2) ABC transporter (ubtake, periplasm), EC 3.6.3.2
   ATP [cytosol] + H2O [cytosol] + Magnesium [periplasm] → ADP [cytosol] + H+ [cytosol] + Magnesium [cytosol] + Phosphate [cytosol]
   Genes: WP_026993826.1 or WP_044173988.1

11. Sodium proton antiporter (H:NA is 2) (periplasm)
   Sodium [cytosol] + 2 H+ [periplasm] → 2 H+ [cytosol] + Sodium [periplasm]
   Genes: WP_044173399.1

12. Ammonia reversible transport (periplasm)
   Ammonium [periplasm] ⇌ Ammonium [cytosol]
   Genes: none (spontaneous)

13. Nickle (Ni+2) transport out via proton antiport (periplasm)
   Nickel [cytosol] + H+ [periplasm] → H+ [cytosol] + Nickel [periplasm]

14. Phosphate reversible transport via symport (periplasm)
   H+ [periplasm] + Phosphate [periplasm] ⇌ H+ [cytosol] + Phosphate [cytosol]
   Genes: WP_026997936.1

15. Salmochelin S4 Fe III transport via ABC system periplasm
   ATP [cytosol] + H2O [cytosol] + Salmochelin-S4-Fe-III [periplasm] → ADP [cytosol] + H+ [cytosol] + Phosphate [cytosol] + Salmochelin-S4-Fe-III [cytosol]

16. Salmochelin S4 Fe III reduction Fe III unloading
   Reduced riboflavin + 2 Salmochelin-S4-Fe-III → 2 Fe2+ + 2 H+ + Riboflavin + 2 Salmochelin-S4  (cytosol)

17. Salmochelin S4 transport secretion periplasm
   H+ [periplasm] + Salmochelin-S4 [periplasm] → H+ [cytosol] + Salmochelin-S4 [extracellular space]

18. Sulfate transport in via proton symport (periplasm to cytoplasm)
   H+ [periplasm] + Sulfate [periplasm] → H+ [cytosol] + Sulfate [cytosol]

19. Zinc (Zn+2) ABC transporter, efflux (periplasm), EC 3.6.3.5
   ATP [cytosol] + H2O [cytosol] + Zinc [cytosol] → ADP [cytosol] + H+ [cytosol] + Phosphate [cytosol] + Zinc [periplasm]
   Genes: WP_026994950.1

20. Potassium transport in via proton symport (periplasm)
   H+ [periplasm] + Potassium [periplasm] → H+ [cytosol] + Potassium [cytosol]
   Genes: WP_026996447.1

21. Potassium transport out via proton antiport (periplasm)
   Potassium [cytosol] + H+ [periplasm] → H+ [cytosol] + Potassium [periplasm]
   Genes: WP_026998210.1

Subsystem: Inorganic Ion Transport and Metabolism